Ethanolamine degradation in Symbiobacterium thermophilum IAM 14863

Class: Amine and polyamine degradation. Proteins placed by automatic annotation (unreviewed entries).

Member: ethanolamine ammonia-lyase (EC 4.3.1.7). Genes: eutB (STH2063, Q67MP5)
  ethanolamine = acetaldehyde + NH4(+) [RHEA:15313]
